Pentose phosphate pathway in Mycobacterium senuense

Class: Carbohydrate degradation. Proteins placed by automatic annotation (unreviewed entries).

Sub-pathway: D-glyceraldehyde 3-phosphate and beta-D-fructose 6-phosphate from D-ribose 5-phosphate and D-xylulose 5-phosphate (non-oxidative stage)
Step 2 of 3: transaldolase (EC 2.2.1.2). Genes: tal (MSEN_10220, A0A7I9XH47)
  D-sedoheptulose 7-phosphate + D-glyceraldehyde 3-phosphate = D-erythrose 4-phosphate + beta-D-fructose 6-phosphate [RHEA:17053]

Sub-pathway: D-ribulose 5-phosphate from D-glucose 6-phosphate (oxidative stage)
Step 1 of 3: glucose-6-phosphate dehydrogenase (NADP(+)) (EC 1.1.1.49); glucose-6-phosphate dehydrogenase [NAD(P)(+)] (EC 1.1.1.363). Genes: zwf (MSEN_10210, A0A7I9XH49), zwf1 (MSEN_13060, A0A7I9XJG5)
  D-glucose 6-phosphate + NADP(+) = 6-phospho-D-glucono-1,5-lactone + NADPH + H(+) [RHEA:15841]
Step 2 of 3: 6-phosphogluconolactonase (EC 3.1.1.31). Genes: pgl (MSEN_10190, A0A7I9XH52)
  6-phospho-D-glucono-1,5-lactone + H2O = 6-phospho-D-gluconate + H(+) [RHEA:12556]
Step 3 of 3: phosphogluconate dehydrogenase (NADP(+)-dependent, decarboxylating) (EC 1.1.1.44). Genes: gnd1 (MSEN_13450, A0A7I9XI28)
  6-phospho-D-gluconate + NADP(+) = D-ribulose 5-phosphate + CO2 + NADPH [RHEA:10116]
